# O-Antigen nucleotide sugar biosynthesis - Blautia hydrogenotrophica
KEGG pathway bhv00541
Organism: Blautia hydrogenotrophica (Prokaryotes > Bacteria > Clostridia > Blautia)
The steps and any description are KEGG's general ones. This genome's genes are matched to them by orthology.
Class: Metabolism > Glycan biosynthesis and metabolism

[dTDP-L-Rha biosynthesis, Glc-1P => dTDP-L-Rha (module M00793, complete in this genome)]
(1) D-Glucose 1-phosphate => dTDP-glucose. dTTP + D-Glucose 1-phosphate <=> Diphosphate + dTDP-glucose (R02328, EC 2.7.7.24). Catalysed by glucose-1-phosphate thymidylyltransferase: rmlA (BLHYD_28310).
(2) dTDP-glucose => dTDP-4-oxo-6-deoxy-D-glucose. dTDP-glucose <=> dTDP-4-oxo-6-deoxy-D-glucose + H2O (R06513, EC 4.2.1.46). Catalysed by dTDP-glucose 4,6-dehydratase: rffG (BLHYD_28320).
(3) dTDP-4-oxo-6-deoxy-D-glucose <=> dTDP-4-dehydro-beta-L-rhamnose (R06514, EC 5.1.3.13). Catalysed by dTDP-4-dehydrorhamnose 3,5-epimerase: rmlC (BLHYD_28300).
(4) dTDP-4-dehydro-beta-L-rhamnose => dTDP-L-rhamnose. dTDP-L-rhamnose + NADP+ <=> dTDP-4-dehydro-beta-L-rhamnose + NADPH + H+ (R02777, EC 1.1.1.133). Catalysed by dTDP-4-dehydrorhamnose reductase: strL (BLHYD_28230).

[UDP-ManNAcA biosynthesis, UDP-GlcNAc => UDP-ManNAcA (module M01014, complete in this genome)]
(1) UDP-N-acetyl-alpha-D-glucosamine <=> UDP-N-acetyl-D-mannosamine (R00420, EC 5.1.3.14). Catalysed by UDP-N-acetylglucosamine 2-epimerase (non-hydrolysing): mnaA (BLHYD_12010).
(2) UDP-N-acetyl-D-mannosamine => UDP-N-acetyl-D-mannosaminouronate. UDP-N-acetyl-D-mannosamine + 2 NAD+ + H2O <=> UDP-N-acetyl-D-mannosaminouronate + 2 NADH + 2 H+ (R03317, EC 1.1.1.336). Catalysed by UDP-N-acetyl-D-mannosaminuronic acid dehydrogenase: wecC (BLHYD_11990).

[Further reactions]
UDP-glucose => UDP-glucuronate. UDP-glucose + H2O + 2 NAD+ <=> UDP-glucuronate + 2 NADH + 2 H+ (R00286, EC 1.1.1.22). Catalysed by UDPglucose 6-dehydrogenase: ugd_1 (BLHYD_12190), ugd_2 (BLHYD_12290).
dTDP-4-oxo-6-deoxy-D-glucose => dTDP-4-amino-4,6-dideoxy-D-galactose. dTDP-4-amino-4,6-dideoxy-D-galactose + 2-Oxoglutarate <=> dTDP-4-oxo-6-deoxy-D-glucose + L-Glutamate (R04438, EC 2.6.1.59). Catalysed by dTDP-4-amino-4,6-dideoxygalactose transaminase: wecE (BLHYD_28500).
N-Acetyl-alpha-D-glucosamine 1-phosphate => UDP-N-acetyl-alpha-D-glucosamine. UTP + N-Acetyl-alpha-D-glucosamine 1-phosphate <=> Diphosphate + UDP-N-acetyl-alpha-D-glucosamine (R00416, EC 2.7.7.23). Catalysed by bifunctional UDP-N-acetylglucosamine pyrophosphorylase / glucosamine-1-phosphate N-acetyltransferase: glmU (BLHYD_17690).

[Other genes on the map]
galE (BLHYD_14220): UDP-glucose 4-epimerase [K01784; EC 5.1.3.2]
glf (BLHYD_13890): UDP-galactopyranose mutase [K01854; EC 5.4.99.9]

[Modules complete in this genome]
dTDP-L-Rha biosynthesis, Glc-1P => dTDP-L-Rha (M00793)
UDP-ManNAcA biosynthesis, UDP-GlcNAc => UDP-ManNAcA (M01014)
